Organism: Hydrogenispora ethanolica. Proteins placed by automatic annotation (unreviewed entries).

Sub-pathway: S-adenosyl-L-methionine from L-methionine
Step 1 of 1: methionine adenosyltransferase (EC 2.5.1.6). Genes: metK (EDC14_102257, A0A4R1RB48)
  L-methionine + ATP + H2O = S-adenosyl-L-methionine + phosphate + diphosphate [RHEA:21080]

Pathway: S-adenosyl-L-methionine biosynthesis (amino-acid biosynthesis) in Hydrogenispora ethanolica.
